Oxidative phosphorylation in Cyprinus carpio carpio

Class: Energy metabolism. Proteins placed by automatic annotation (unreviewed entries).

Member: cytochrome-c oxidase (EC 7.1.1.9). Genes: COI (G8DLB0)
  4 Fe(II)-[cytochrome c] + O2 + 8 H(+)(in) = 4 Fe(III)-[cytochrome c] + 2 H2O + 4 H(+)(out) [RHEA:11436]
Other members. Genes: ENSCCRG00000011511.2 (A0A8C0Y406), ENSCCRG00000003108.2 (A0A8C1A2K6), ENSCCRG00000009591.2 (A0A8C1AEY3), ENSCCRG00000060489.1 (A0A8C1AH35), ENSCCRG00000002846.2 (A0A8C1APS2), ENSCCRG00000073870.1 (A0A8C1CNF2), ENSCCRG00000026572.2 (A0A8C1CPW2), ENSCCRG00000028969.2 (A0A8C1CY06), ENSCCRG00000030424.2 (A0A8C1D0T6), ENSCCRG00000033105.2 (A0A8C1DMD9), ENSCCRG00000040775.2 (A0A8C1EDG9), ENSCCRG00000041400.2 (A0A8C1EEQ5), ENSCCRG00000048271.2 (A0A8C1F8B2), ENSCCRG00000073518.1 (A0A8C1F9A6), ENSCCRG00000051092.2 (A0A8C1FMS4), ENSCCRG00000052468.2 (A0A8C1FUL2), ENSCCRG00000050679.2 (A0A9R1SHF0)
